Treponema pallidum subsp. pallidum Haiti B

Carbohydrate-active enzymes of this genome, by CAZy family (locus or protein name [GenBank protein]).
Taxonomy ID: 161
Lineage: cellular organisms; Bacteria; Pseudomonadati; Spirochaetota; Spirochaetia; Treponematales; Treponemataceae; Treponema; Treponema pallidum
Glycoside Hydrolases (GH) in 5 proteins; GlycosylTransferases (GT) in 5 proteins; Carbohydrate-Binding Modules (CBM) in 7 proteins

GH23
  CRX41_00220 [AYF91014.1]
GH23+CBM50+CBM50
  CRX41_03225 [AYF91944.1]
GH57
  CRX41_00810 [AYF91114.1]
  CRX41_01845 [AYF91906.1]
GH63
  CRX41_04770 [AYF91771.1]
GT26
  CRX41_01480 [AYF91224.1]
GT28
  CRX41_02695 (MurG) [AYF91417.1]
GT51
  CRX41_03665 [AYF91575.1]
GT119
  CRX41_02570 (RodA) [AYF91400.1]
  CRX41_02000 (FtsW) [AYF91306.1]
CBM50
  CRX41_00855 [AYF91123.1]
  CRX41_03670 [AYF91952.1]
  CRX41_01380 [AYF91209.1]
  CRX41_00215 [AYF91013.1]
CBM50+CBM50
  CRX41_02275 [AYF91353.1]
  CRX41_04440 [AYF91715.1]